Cell Envelope Biosynthesis in Streptococcus himalayensis HTS2
Subsystem of EMBL GEMs Streptococcus himalayensis HTS2, a genome-scale metabolic model of Streptococcus himalayensis HTS2. It holds 99 reactions and 35 genes.
The model file names no subsystems; reactions are grouped by the subsystem or pathway that their identifiers have in BiGG, VMH, KEGG or MetaCyc, so a group may be only a fragment of its pathway.

1. 3-oxoacyl-[acyl-carrier-protein] reductase (n-C4:0), EC 1.1.1.100
   Acetoacetyl-ACP + H+ + NADPH <-> (3R)-3-Hydroxyacyl-[acyl-carrier protein] + NADP+  (cytosol)
   Genes: WP_068989233.1 or WP_068991381.1

2. 3-hydroxyacyl-[acyl-carrier-protein] dehydratase (n-C4:0), EC 4.2.1.58
   (3R)-3-Hydroxyacyl-[acyl-carrier protein] -> But-2-enoyl-[acyl-carrier protein] + H2O  (cytosol)
   Genes: WP_068989224.1

3. Enoyl-[acyl-carrier-protein] reductase (NADH) (n-C4:0), EC 2.3.1.-
   But-2-enoyl-[acyl-carrier protein] + H+ + NADH -> Butyryl-ACP (n-C4:0ACP) + NAD+  (cytosol)
   Genes: WP_068989240.1

4. 3-oxoacyl-[acyl-carrier-protein] synthase (n-C6:0), EC 2.3.1.86
   Butyryl-ACP (n-C4:0ACP) + H+ + Malonyl-[acyl-carrier protein] -> 3-Oxohexanoyl-[acyl-carrier protein] + Acyl carrier protein + CO2  (cytosol)
   Genes: WP_068989228.1 or WP_068994088.1

5. 3-oxoacyl-[acyl-carrier-protein] reductase (n-C6:0), EC 2.3.1.86
   3-Oxohexanoyl-[acyl-carrier protein] + H+ + NADPH <-> (R)-3-Hydroxyhexanoyl-[acyl-carrier protein] + NADP+  (cytosol)
   Genes: WP_068989233.1 or WP_068991381.1

6. 3-hydroxyacyl-[acyl-carrier-protein] dehydratase (n-C6:0), EC 4.2.1.59
   (R)-3-Hydroxyhexanoyl-[acyl-carrier protein] -> H2O + Trans-Hex-2-enoyl-[acyl-carrier protein]  (cytosol)
   Genes: WP_068989224.1

7. Enoyl-[acyl-carrier-protein] reductase (NADH) (n-C6:0), EC 2.3.1.-
   H+ + NADH + Trans-Hex-2-enoyl-[acyl-carrier protein] -> Hexanoyl-ACP (n-C6:0ACP) + NAD+  (cytosol)
   Genes: WP_068989240.1

8. 3-oxoacyl-[acyl-carrier-protein] synthase (n-C8:0), EC 2.3.1.86
   H+ + Hexanoyl-ACP (n-C6:0ACP) + Malonyl-[acyl-carrier protein] -> 3-Oxooctanoyl-[acyl-carrier protein] + Acyl carrier protein + CO2  (cytosol)
   Genes: WP_068989228.1 or WP_068994088.1

9. 3-oxoacyl-[acyl-carrier-protein] reductase (n-C8:0), EC 2.3.1.86
   3-Oxooctanoyl-[acyl-carrier protein] + H+ + NADPH <-> (R)-3-Hydroxyoctanoyl-[acyl-carrier protein] + NADP+  (cytosol)
   Genes: WP_068989233.1 or WP_068991381.1

10. 3-hydroxyacyl-[acyl-carrier-protein] dehydratase (n-C8:0), EC 4.2.1.59
   (R)-3-Hydroxyoctanoyl-[acyl-carrier protein] -> H2O + Trans-Oct-2-enoyl-[acyl-carrier protein]  (cytosol)
   Genes: WP_068989224.1

11. Enoyl-[acyl-carrier-protein] reductase (NADH) (n-C8:0), EC 2.3.1.-
   H+ + NADH + Trans-Oct-2-enoyl-[acyl-carrier protein] -> NAD+ + Octanoyl-ACP (n-C8:0ACP)  (cytosol)
   Genes: WP_068989240.1

12. 3-oxoacyl-[acyl-carrier-protein] synthase (n-C10:0), EC 2.3.1.86
   H+ + Malonyl-[acyl-carrier protein] + Octanoyl-ACP (n-C8:0ACP) -> 3-Oxodecanoyl-[acyl-carrier protein] + Acyl carrier protein + CO2  (cytosol)
   Genes: WP_068989228.1 or WP_068994088.1

13. 3-oxoacyl-[acyl-carrier-protein] reductase (n-C10:0), EC 2.3.1.86
   3-Oxodecanoyl-[acyl-carrier protein] + H+ + NADPH <-> (R)-3-Hydroxydecanoyl-[acyl-carrier protein] + NADP+  (cytosol)
   Genes: WP_068989233.1 or WP_068991381.1

14. 3-hydroxyacyl-[acyl-carrier-protein] dehydratase (n-C10:0), EC 4.2.1.59
   (R)-3-Hydroxydecanoyl-[acyl-carrier protein] -> H2O + Trans-Dec-2-enoyl-[acyl-carrier protein]  (cytosol)
   Genes: WP_068989224.1

15. Enoyl-[acyl-carrier-protein] reductase (NADH) (n-C10:0), EC 2.3.1.-
   H+ + NADH + Trans-Dec-2-enoyl-[acyl-carrier protein] -> Decanoyl-ACP (n-C10:0ACP) + NAD+  (cytosol)
   Genes: WP_068989240.1

16. 3-oxoacyl-[acyl-carrier-protein] synthase (n-C12:0), EC 2.3.1.86
   Decanoyl-ACP (n-C10:0ACP) + H+ + Malonyl-[acyl-carrier protein] -> 3-Oxododecanoyl-[acyl-carrier protein] + Acyl carrier protein + CO2  (cytosol)
   Genes: WP_068989228.1 or WP_068994088.1

17. 3-oxoacyl-[acyl-carrier-protein] reductase (n-C12:0), EC 2.3.1.86
   3-Oxododecanoyl-[acyl-carrier protein] + H+ + NADPH <-> (R)-3-Hydroxydodecanoyl-[acyl-carrier protein] + NADP+  (cytosol)
   Genes: WP_068989233.1 or WP_068991381.1

18. 3-hydroxyacyl-[acyl-carrier-protein] dehydratase (n-C12:0), EC 4.2.1.59
   (R)-3-Hydroxydodecanoyl-[acyl-carrier protein] -> H2O + Trans-Dodec-2-enoyl-[acyl-carrier protein]  (cytosol)
   Genes: WP_068989224.1

19. Enoyl-[acyl-carrier-protein] reductase (NADH) (n-C12:0), EC 2.3.1.-
   H+ + NADH + Trans-Dodec-2-enoyl-[acyl-carrier protein] -> Dodecanoyl-ACP (n-C12:0ACP) + NAD+  (cytosol)
   Genes: WP_068989240.1

20. 3-oxoacyl-[acyl-carrier-protein] synthase (n-C14:0), EC 2.3.1.86
   Dodecanoyl-ACP (n-C12:0ACP) + H+ + Malonyl-[acyl-carrier protein] -> 3-Oxotetradecanoyl-[acyl-carrier protein] + Acyl carrier protein + CO2  (cytosol)
   Genes: WP_068989228.1 or WP_068994088.1

21. 3-oxoacyl-[acyl-carrier-protein] reductase (n-C14:0), EC 2.3.1.86
   3-Oxotetradecanoyl-[acyl-carrier protein] + H+ + NADPH <-> (R)-3-Hydroxytetradecanoyl-[acyl-carrier protein] + NADP+  (cytosol)
   Genes: WP_068989233.1 or WP_068991381.1

22. 3-hydroxyacyl-[acyl-carrier-protein] dehydratase (n-C14:0), EC 4.2.1.59
   (R)-3-Hydroxytetradecanoyl-[acyl-carrier protein] -> H2O + Trans-Tetradec-2-enoyl-[acyl-carrier protein]  (cytosol)
   Genes: WP_068989224.1

23. Enoyl-[acyl-carrier-protein] reductase (NADH) (n-C14:0), EC 2.3.1.-
   H+ + NADH + Trans-Tetradec-2-enoyl-[acyl-carrier protein] -> Myristoyl-ACP (n-C14:0ACP) + NAD+  (cytosol)
   Genes: WP_068989240.1

24. 3-oxoacyl-[acyl-carrier-protein] synthase (n-C16:0), EC 2.3.1.86
   H+ + Malonyl-[acyl-carrier protein] + Myristoyl-ACP (n-C14:0ACP) -> 3-Oxohexadecanoyl-[acyl-carrier protein] + Acyl carrier protein + CO2  (cytosol)
   Genes: WP_068989228.1 or WP_068994088.1

25. 3-oxoacyl-[acyl-carrier-protein] reductase (n-C16:0), EC 2.3.1.86
   3-Oxohexadecanoyl-[acyl-carrier protein] + H+ + NADPH <-> R-3-hydroxypalmitoyl-[acyl-carrier protein] + NADP+  (cytosol)
   Genes: WP_068989233.1 or WP_068991381.1

26. 3-hydroxyacyl-[acyl-carrier-protein] dehydratase (n-C16:0), EC 4.2.1.59
   R-3-hydroxypalmitoyl-[acyl-carrier protein] -> H2O + Trans-Hexadec-2-enoyl-[acyl-carrier protein]  (cytosol)
   Genes: WP_068989224.1

27. Enoyl-[acyl-carrier-protein] reductase (NADH) (n-C16:0), EC 1.3.1.9
   H+ + NADH + Trans-Hexadec-2-enoyl-[acyl-carrier protein] -> NAD+ + Palmitoyl-ACP (n-C16:0ACP)  (cytosol)
   Genes: WP_068989240.1

28. 3-oxoacyl-[acyl-carrier-protein] synthase (n-C18:0), EC 2.3.1.41
   H+ + Malonyl-[acyl-carrier protein] + Palmitoyl-ACP (n-C16:0ACP) -> 3-Oxooctadecanoyl-[acyl-carrier protein] + Acyl carrier protein + CO2  (cytosol)
   Genes: WP_068989228.1 or WP_068994088.1

29. 3-oxoacyl-[acyl-carrier-protein] reductase (n-C18:0), EC 1.1.1.100
   3-Oxooctadecanoyl-[acyl-carrier protein] + H+ + NADPH <-> (R)-3-Hydroxyoctadecanoyl-[acyl-carrier protein] + NADP+  (cytosol)
   Genes: WP_068989233.1 or WP_068991381.1

30. 3-hydroxyacyl-[acyl-carrier-protein] dehydratase (n-C18:0), EC 4.2.1.61
   (R)-3-Hydroxyoctadecanoyl-[acyl-carrier protein] -> H2O + Trans-octadec-2-enoyl-[acyl-carrier protein]  (cytosol)
   Genes: WP_068989224.1

31. Enoyl-[acyl-carrier-protein] reductase (NADH) (n-C18:0), EC 1.3.1.9
   H+ + NADH + Trans-octadec-2-enoyl-[acyl-carrier protein] -> NAD+ + Octadecanoyl-ACP (n-C18:0ACP)  (cytosol)
   Genes: WP_068989240.1

32. Acyl-[acyl-carrier-protein] synthetase (n-C14:0), EC 6.2.1.20
   Acyl carrier protein + ATP + Tetradecanoate (n-C14:0) -> AMP + Myristoyl-ACP (n-C14:0ACP) + Diphosphate  (cytosol)

33. Acyl-[acyl-carrier-protein] synthetase  (n-C14:1), EC 6.2.1.20
   Acyl carrier protein + ATP + Tetradecenoate (n-C14:1) -> AMP + Diphosphate + Cis-tetradec-7-enoyl-[acyl-carrier protein] (n-C14:1)  (cytosol)

34. 3-oxoacyl-[acyl-carrier-protein] synthase (n-C16:1), EC 2.3.1.41
   H+ + Malonyl-[acyl-carrier protein] + Cis-tetradec-7-enoyl-[acyl-carrier protein] (n-C14:1) -> 3-oxo-cis-palm-9-eoyl-[acyl-carrier protein] + Acyl carrier protein + CO2  (cytosol)
   Genes: WP_068989228.1 or WP_068994088.1

35. 3-oxoacyl-[acyl-carrier-protein] reductase (n-C16:1), EC 1.1.1.100
   3-oxo-cis-palm-9-eoyl-[acyl-carrier protein] + H+ + NADPH -> (R)-3-hydroxy-cis-palm-9-eoyl-[acyl-carrier protein] + NADP+  (cytosol)
   Genes: WP_068989233.1 or WP_068991381.1

36. 3-hydroxyacyl-[acyl-carrier-protein] dehydratase (n-C16:1), EC 4.2.1.61
   (R)-3-hydroxy-cis-palm-9-eoyl-[acyl-carrier protein] -> H2O + Trans-3-cis-9-palmitoleoyl-[acyl-carrier protein]  (cytosol)
   Genes: WP_068989224.1

37. Enoyl-[acyl-carrier-protein] reductase (NADH) (n-C16:1), EC 1.3.1.9
   H+ + NADH + Trans-3-cis-9-palmitoleoyl-[acyl-carrier protein] -> Cis-hexadec-9-enoyl-[acyl-carrier protein] (n-C16:1) + NAD+  (cytosol)
   Genes: WP_068989240.1

38. 3-oxoacyl-[acyl-carrier-protein] synthase (n-C18:1), EC 2.3.1.179
   H+ + Cis-hexadec-9-enoyl-[acyl-carrier protein] (n-C16:1) + Malonyl-[acyl-carrier protein] -> 3-oxo-cis-vacc-11-enoyl-[acyl-carrier protein] + Acyl carrier protein + CO2  (cytosol)
   Genes: WP_068989228.1 or WP_068994088.1

39. 3-oxoacyl-[acyl-carrier-protein] reductase (n-C18:1), EC 1.1.1.100
   3-oxo-cis-vacc-11-enoyl-[acyl-carrier protein] + H+ + NADPH -> (R)-3-hydroxy-cis-vacc-11-enoyl-[acyl-carrier protein] + NADP+  (cytosol)
   Genes: WP_068989233.1 or WP_068991381.1

40. 3-hydroxyacyl-[acyl-carrier-protein] dehydratase (n-C18:1), EC 4.2.1.61
   (R)-3-hydroxy-cis-vacc-11-enoyl-[acyl-carrier protein] -> H2O + Trans-3-cis-11-vacceoyl-[acyl-carrier protein]  (cytosol)
   Genes: WP_068989224.1

41. Enoyl-[acyl-carrier-protein] reductase (NADH) (n-C18:1), EC 1.3.1.9
   H+ + NADH + Trans-3-cis-11-vacceoyl-[acyl-carrier protein] -> NAD+ + Cis-octadec-11-enoyl-[acyl-carrier protein] (n-C18:1)  (cytosol)
   Genes: WP_068989240.1

42. Acyl-[acyl-carrier-protein] synthetase  (n-C16:0), EC 6.2.1.20
   Acyl carrier protein + ATP + Hexadecanoate (n-C16:0) -> AMP + Palmitoyl-ACP (n-C16:0ACP) + Diphosphate  (cytosol)

43. Acyl-[acyl-carrier-protein] synthetase  (n-C16:1)
   Acyl carrier protein + ATP + Hexadecenoate (n-C16:1) -> AMP + Cis-hexadec-9-enoyl-[acyl-carrier protein] (n-C16:1) + Diphosphate  (cytosol)

44. Acyl-[acyl-carrier-protein] synthetase  (n-C18:0), EC 6.2.1.20
   Acyl carrier protein + ATP + Octadecanoate (n-C18:0) -> AMP + Octadecanoyl-ACP (n-C18:0ACP) + Diphosphate  (cytosol)

45. Acyl-[acyl-carrier-protein] synthetase  (n-C12:0), EC 6.2.1.
   Acyl carrier protein + ATP + Dodecanoate (n-C12:0) -> AMP + Dodecanoyl-ACP (n-C12:0ACP) + Diphosphate  (cytosol)

46. Trans-2-decenoyl-ACP isomerase
   Trans-Dec-2-enoyl-[acyl-carrier protein] <-> Cis-dec-3-enoyl-[acyl-carrier protein] (n-C10:1)  (cytosol)

47. 3-oxoacyl-[acyl-carrier-protein] synthase (n-C12:1), EC 2.3.1.41
   Cis-dec-3-enoyl-[acyl-carrier protein] (n-C10:1) + H+ + Malonyl-[acyl-carrier protein] -> 3-oxo-cis-dodec-5-enoyl-[acyl-carrier protein] + Acyl carrier protein + CO2  (cytosol)
   Genes: WP_068989228.1 or WP_068994088.1

48. 3-oxoacyl-[acyl-carrier-protein] reductase (n-C12:1), EC 1.1.1.100
   3-oxo-cis-dodec-5-enoyl-[acyl-carrier protein] + H+ + NADPH -> (R)-3-hydroxy-cis-dodec-5-enoyl-[acyl-carrier protein] + NADP+  (cytosol)
   Genes: WP_068989233.1 or WP_068991381.1

49. 3-hydroxyacyl-[acyl-carrier-protein] dehydratase (n-C12:1), EC 4.2.1.61
   (R)-3-hydroxy-cis-dodec-5-enoyl-[acyl-carrier protein] -> H2O + Trans-3-cis-5-dodecenoyl-[acyl-carrier protein]  (cytosol)
   Genes: WP_068989224.1

50. Enoyl-[acyl-carrier-protein] reductase (NADH) (n-C12:1), EC 1.3.1.9
   H+ + NADH + Trans-3-cis-5-dodecenoyl-[acyl-carrier protein] -> Cis-dodec-5-enoyl-[acyl-carrier protein] (n-C12:1) + NAD+  (cytosol)
   Genes: WP_068989240.1

51. 3-oxoacyl-[acyl-carrier-protein] synthase (n-C14:1), EC 2.3.1.41
   Cis-dodec-5-enoyl-[acyl-carrier protein] (n-C12:1) + H+ + Malonyl-[acyl-carrier protein] -> 3-oxo-cis-myristol-7-eoyl-[acyl-carrier protein] + Acyl carrier protein + CO2  (cytosol)
   Genes: WP_068989228.1 or WP_068994088.1

52. 3-oxoacyl-[acyl-carrier-protein] reductase (n-C14:1), EC 1.1.1.100
   3-oxo-cis-myristol-7-eoyl-[acyl-carrier protein] + H+ + NADPH -> (R)-3-hydroxy-cis-myristol-7-eoyl-[acyl-carrier protein] + NADP+  (cytosol)
   Genes: WP_068989233.1 or WP_068991381.1

53. 3-hydroxyacyl-[acyl-carrier-protein] dehydratase (n-C14:1), EC 4.2.1.61
   (R)-3-hydroxy-cis-myristol-7-eoyl-[acyl-carrier protein] -> H2O + Trans-3-cis-7-myristoleoyl-[acyl-carrier protein]  (cytosol)
   Genes: WP_068989224.1

54. Enoyl-[acyl-carrier-protein] reductase (NADH) (n-C14:1), EC 1.3.1.9
   H+ + NADH + Trans-3-cis-7-myristoleoyl-[acyl-carrier protein] -> NAD+ + Cis-tetradec-7-enoyl-[acyl-carrier protein] (n-C14:1)  (cytosol)
   Genes: WP_068989240.1

55. Fatty-acyl-ACP hydrolase, EC 3.1.2.21
   H2O + Octanoyl-ACP (n-C8:0ACP) -> Acyl carrier protein + H+ + Octanoate (n-C8:0)  (cytosol)

56. D-alanine-D-alanine ligase (reversible), EC 6.3.2.4
   2 D-Alanine + ATP <-> ADP + D-Alanyl-D-alanine + H+ + Phosphate  (cytosol)
   Genes: WP_068993995.1

57. UDP-N-acetylmuramoyl-L-alanyl-D-glutamyl-meso-2,6-diaminopimeloyl-D-alanyl-D-alanine synthetase, EC 6.3.2.10
   D-Alanyl-D-alanine + ATP + UDP-N-acetylmuramoyl-L-alanyl-D-gamma-glutamyl-meso-2,6-diaminopimelate -> ADP + H+ + Phosphate + UDP-N-acetylmuramoyl-L-alanyl-D-glutamyl-meso-2,6-diaminopimeloyl-D-alanyl-D-alanine  (cytosol)
   Genes: WP_068994332.1

58. Phospho-N-acetylmuramoyl-pentapeptide-transferase (meso-2,6-diaminopimelate), EC 2.7.8.13
   Undecaprenyl phosphate + UDP-N-acetylmuramoyl-L-alanyl-D-glutamyl-meso-2,6-diaminopimeloyl-D-alanyl-D-alanine -> Undecaprenyl-diphospho-N-acetylmuramoyl-L-alanyl-D-glutamyl-meso-2,6-diaminopimeloyl-D-alanyl-D-alanine + UMP  (cytosol)
   Genes: WP_068989126.1

59. UDP-N-acetylglucosamine-N-acetylmuramyl-(pentapeptide)pyrophosphoryl-undecaprenol N-acetylglucosamine transferase, EC 2.4.1.227
   UDP-N-acetyl-D-glucosamine + Undecaprenyl-diphospho-N-acetylmuramoyl-L-alanyl-D-glutamyl-meso-2,6-diaminopimeloyl-D-alanyl-D-alanine -> H+ + Undecaprenyl-diphospho-N-acetylmuramoyl-(N-acetylglucosamine)-L-ala-D-glu-meso-2,6-diaminopimeloyl-D-ala-D-ala + UDP  (cytosol)
   Genes: WP_068991438.1

60. Ethanolamine ammonia-lyase, EC 4.3.1.7
   Ethanolamine -> Acetaldehyde + Ammonium  (cytosol)
   Genes: WP_068992940.1 and WP_068992943.1

61. Fatty-acid-CoA ligase (tetradecenoate transport via vectoral Co-A coupling)
   ATP [cytosol] + CoA [cytosol] + H+ [periplasm] + Tetradecenoate (n-C14:1) [periplasm] -> AMP [cytosol] + H+ [cytosol] + Diphosphate [cytosol] + Tetradecenoyl-CoA (n-C14:1CoA) [cytosol]

62. Fatty-acid-CoA thioesterase (tetradecenoate)
   H2O + Tetradecenoyl-CoA (n-C14:1CoA) -> CoA + H+ + Tetradecenoate (n-C14:1)  (cytosol)

63. Fatty-acid-CoA ligase (hexadecenoate transport via vectoral Co-A coupling)
   ATP [cytosol] + CoA [cytosol] + H+ [periplasm] + Hexadecenoate (n-C16:1) [periplasm] -> AMP [cytosol] + H+ [cytosol] + Hexadecenoyl-CoA (n-C16:1CoA) [cytosol] + Diphosphate [cytosol]

64. Fatty-acid-CoA thioesterase (hexadecenoate)
   H2O + Hexadecenoyl-CoA (n-C16:1CoA) -> CoA + H+ + Hexadecenoate (n-C16:1)  (cytosol)

65. Glucosamine-1-phosphate N-acetyltransferase, EC 2.3.1.157
   Acetyl-CoA + D-Glucosamine 1-phosphate -> N-Acetyl-D-glucosamine 1-phosphate + CoA + H+  (cytosol)
   Genes: WP_068993444.1

66. UDP-N-acetylglucosamine diphosphorylase, EC 2.7.7.23
   N-Acetyl-D-glucosamine 1-phosphate + H+ + UTP -> Diphosphate + UDP-N-acetyl-D-glucosamine  (cytosol)
   Genes: WP_068993444.1

67. UDP-N-acetylglucosamine 1-carboxyvinyltransferase, EC 2.5.1.7
   Phosphoenolpyruvate + UDP-N-acetyl-D-glucosamine -> Phosphate + UDP-N-acetyl-3-O-(1-carboxyvinyl)-D-glucosamine  (cytosol)
   Genes: WP_068991951.1 or WP_068993203.1

68. UDP-N-acetylenolpyruvoylglucosamine reductase, EC 1.3.1.98
   H+ + NADPH + UDP-N-acetyl-3-O-(1-carboxyvinyl)-D-glucosamine -> NADP+ + UDP-N-acetylmuramate  (cytosol)
   Genes: WP_068991754.1

69. UDP-N-acetylmuramoyl-L-alanine synthetase, EC 6.3.2.8
   L-Alanine + ATP + UDP-N-acetylmuramate -> ADP + H+ + Phosphate + UDP-N-acetylmuramoyl-L-alanine  (cytosol)
   Genes: WP_068993957.1

70. UDP-N-acetylmuramoyl-L-alanyl-D-glutamate synthetase, EC 6.3.2.9
   ATP + D-Glutamate + UDP-N-acetylmuramoyl-L-alanine -> ADP + H+ + Phosphate + UDP-N-acetylmuramoyl-L-alanyl-D-glutamate  (cytosol)
   Genes: WP_068991437.1

71. UDP-N-acetylmuramoyl-L-alanyl-D-glutamyl-meso-2,6-diaminopimelate synthetase, EC 6.3.2.13
   Meso-2,6-Diaminoheptanedioate + ATP + UDP-N-acetylmuramoyl-L-alanyl-D-glutamate -> ADP + H+ + Phosphate + UDP-N-acetylmuramoyl-L-alanyl-D-gamma-glutamyl-meso-2,6-diaminopimelate  (cytosol)
   Genes: WP_068988792.1 or WP_068993923.1

72. Alpha-D-glucose cytidylyltransferase, EC 2.7.7.33
   CTP + D-Glucose 1-phosphate + H+ <-> Diphosphate + CDP-glucose  (cytosol)

73. CDP glucose 4 6 dehydratase, EC 4.2.1.45
   CDP-glucose -> H2O + CDP-4-dehydro-6-deoxy-D-glucose  (cytosol)

74. CDP 4 dehydro 6 deoxyglucose reductase
   H+ + NADH + CDP-4-dehydro-6-deoxy-D-glucose -> H2O + NAD+ + CDP-4-dehydro-3-6-dideoxy-D-glucose  (cytosol)

75. CDP abequose synthase
   H+ + NADH + CDP-4-dehydro-3-6-dideoxy-D-glucose -> NAD+ + CDP-abequose  (cytosol)

76. Glucose-1-phosphate thymidylyltransferase, EC 2.7.7.24
   DTTP + D-Glucose 1-phosphate + H+ -> DTDPglucose + Diphosphate  (cytosol)
   Genes: WP_068992298.1 or WP_068992354.1

77. DTDPglucose 4,6-dehydratase, EC 4.2.1.46
   DTDPglucose -> DTDP-4-dehydro-6-deoxy-D-glucose + H2O  (cytosol)
   Genes: WP_068992307.1 or WP_068992357.1

78. DTDP-4-dehydrorhamnose 3,5-epimerase, EC 5.1.3.13
   DTDP-4-dehydro-6-deoxy-D-glucose -> DTDP-4-dehydro-6-deoxy-L-mannose  (cytosol)
   Genes: WP_068992301.1

79. DTDP-4-dehydrorhamnose reductase, EC 1.1.1.133
   DTDP-4-dehydro-6-deoxy-L-mannose + H+ + NADPH -> DTDP-L-rhamnose + NADP+  (cytosol)
   Genes: WP_068992341.1

80. UTP-glucose-1-phosphate uridylyltransferase (irreversible), EC 2.7.7.9
   D-Glucose 1-phosphate + H+ + UTP -> Diphosphate + UDPglucose  (cytosol)
   Genes: WP_068989749.1

81. UDPglucose 6-dehydrogenase, EC 1.1.1.22
   H2O + 2 NAD+ + UDPglucose -> 3 H+ + 2 NADH + UDP-D-glucuronate  (cytosol)
   Genes: WP_068989686.1

82. Glutamine-fructose-6-phosphate transaminase, EC 2.6.1.16
   D-Fructose 6-phosphate + L-Glutamine -> D-Glucosamine 6-phosphate + L-Glutamate  (cytosol)
   Genes: WP_068990554.1

83. Phosphoglucosamine mutase, EC 5.4.2.10
   D-Glucosamine 1-phosphate <-> D-Glucosamine 6-phosphate  (cytosol)
   Genes: WP_068993914.1

84. Glutamate racemase, EC 5.1.1.3
   D-Glutamate <-> L-Glutamate  (cytosol)
   Genes: WP_068988932.1

85. Mannose-1-phosphate guanylyltransferase (GDP), EC 2.7.7.22
   GDP + H+ + D-Mannose 1-phosphate -> GDP-D-mannose + Phosphate  (cytosol)

86. Murein D,D-carboxypeptidase (murein5p3p) (periplasm), EC 3.4.16.4
   H2O + Two linked disacharide pentapeptide and tripeptide murein units (uncrosslinked, middle of chain) -> D-Alanine + Two linked disacharide tetrapeptide and tripeptide murein units (uncrosslinked, middle of chain)  (extracellular space)
   Genes: WP_068991000.1

87. Myo-inositol 1-phosphatase, EC 3.1.3.25
   H2O + 1D-myo-Inositol 1-phosphate -> Myo-Inositol + Phosphate  (cytosol)
   Genes: WP_068992412.1

88. Murein polymerizing transglycosylase
   2 Undecaprenyl-diphospho-N-acetylmuramoyl-(N-acetylglucosamine)-L-ala-D-glu-meso-2,6-diaminopimeloyl-D-ala-D-ala -> 2 H+ + Two linked disacharide pentapeptide murein units (uncrosslinked, middle of chain) + 2 Undecaprenyl diphosphate  (extracellular space)
   Genes: WP_068989636.1

89. Murein crosslinking transpeptidase 1A:(A2pm->D-ala) (periplasm)
   Two linked disacharide pentapeptide murein units (uncrosslinked, middle of chain) -> D-Alanine + Two disacharide linked murein units, pentapeptide crosslinked tetrapeptide (A2pm->D-ala) (middle of chain)  (extracellular space)
   Genes: WP_068989636.1

90. Murein D,D-carboxypeptidase (murein5px4p) (periplasm), EC 3.4.16.4
   H2O + Two disacharide linked murein units, pentapeptide crosslinked tetrapeptide (A2pm->D-ala) (middle of chain) -> D-Alanine + Two disacharide linked murein units, tetrapeptide corsslinked tetrapeptide (A2pm->D-ala) (middle of chain)  (extracellular space)
   Genes: WP_068991000.1

91. Murein crosslinking transpeptidase 1B:(A2pm->A2pm) (periplasm)
   Two linked disacharide pentapeptide murein units (uncrosslinked, middle of chain) -> D-Alanyl-D-alanine + Two disacharide linked murein units, pentapeptide corsslinked tripeptide (A2pm->A2pm) (middle of chain)  (extracellular space)
   Genes: WP_068989636.1

92. Murein D,D-carboxypeptidase (murein5p5p) (periplasm), EC 3.4.16.4
   H2O + Two linked disacharide pentapeptide murein units (uncrosslinked, middle of chain) -> D-Alanine + Two linked disacharide pentapeptide and tetrapeptide murein units (uncrosslinked, middle of chain)  (extracellular space)
   Genes: WP_068991000.1

93. Murein D,D-carboxypeptidase (murein5p4p) (periplasm), EC 3.4.16.4
   H2O + Two linked disacharide pentapeptide and tetrapeptide murein units (uncrosslinked, middle of chain) -> D-Alanine + Two linked disacharide tetrapeptide murein units (uncrosslinked, middle of chain)  (extracellular space)
   Genes: WP_068991000.1

94. Murein polymerizing transglycosylase 2 (three linked units)
   Two linked disacharide pentapeptide murein units (uncrosslinked, middle of chain) + Undecaprenyl-diphospho-N-acetylmuramoyl-(N-acetylglucosamine)-L-ala-D-glu-meso-2,6-diaminopimeloyl-D-ala-D-ala -> H+ + Three linked disacharide pentapeptide murein units (uncrosslinked, middle of chain) + Undecaprenyl diphosphate  (extracellular space)
   Genes: WP_068989636.1

95. Murein crosslinking transpeptidase 1A:(A2pm->D-ala) (periplasm)
   Three linked disacharide pentapeptide murein units (uncrosslinked, middle of chain) -> 2 D-Alanine + Three disacharide linked murein units (pentapeptide crosslinked tetrapeptide (A2pm->D-ala) tetrapeptide corsslinked tetrapeptide (A2pm->D-ala)) (middle of chain)  (extracellular space)
   Genes: WP_068989636.1

96. Murein D,D-carboxypeptidase (murein5px4px4p) (periplasm), EC 3.4.16.4
   H2O + Three disacharide linked murein units (pentapeptide crosslinked tetrapeptide (A2pm->D-ala) tetrapeptide corsslinked tetrapeptide (A2pm->D-ala)) (middle of chain) -> D-Alanine + Three disacharide linked murein units (tetrapeptide crosslinked tetrapeptide (A2pm->D-ala) & tetrapeptide corsslinked tetrapeptide (A2pm->D-ala)) (middle of chain)  (extracellular space)
   Genes: WP_068991000.1

97. Undecaprenyl-diphosphatase (periplasm)
   H2O + Undecaprenyl diphosphate -> H+ + Phosphate + Undecaprenyl phosphate  (extracellular space)
   Genes: WP_068988992.1

98. O-antigen Acetyl-Transferase
   Acetyl-CoA + Undecaprenyl diphosphate galactose-rhamnose-mannose-abequose -> CoA + Undecaprenyl diphosphate galactose-rhamnose-mannose-abequose-acetyl  (cytosol)

99. Undecaprenyl-diphosphatase
   H2O + Undecaprenyl diphosphate -> H+ + Phosphate + Undecaprenyl phosphate  (cytosol)
   Genes: WP_068988992.1

Genes: WP_068989224.1, WP_068989233.1, WP_068991381.1, WP_068989228.1, WP_068994088.1, WP_068993995.1, WP_068989240.1, WP_068992940.1, WP_068992943.1, WP_068993444.1, WP_068992298.1, WP_068992354.1, WP_068989749.1, WP_068990554.1, WP_068988932.1, WP_068989636.1, WP_068991000.1, WP_068992412.1, WP_068989126.1, WP_068993914.1, WP_068992301.1, WP_068992341.1, WP_068992307.1, WP_068992357.1, WP_068988792.1, WP_068993923.1, WP_068991951.1, WP_068993203.1, WP_068991438.1, WP_068991437.1, WP_068993957.1, WP_068991754.1, WP_068988992.1, WP_068989686.1, WP_068994332.1